Alpha-ribazole biosynthesis in Roseovarius pacificus

Class: Nucleoside biosynthesis. Proteins placed by automatic annotation (unreviewed entries).

Sub-pathway: alpha-ribazole from 5,6-dimethylbenzimidazole
Step 1 of 2: nicotinate-nucleotide--dimethylbenzimidazole phosphoribosyltransferase (EC 2.4.2.21). Genes: cobT (SAMN05444398_105136, A0A1M7D7H8)
  5,6-dimethylbenzimidazole + nicotinate beta-D-ribonucleotide = alpha-ribazole 5'-phosphate + nicotinate + H(+) [RHEA:11196]
